Glycolysis / Gluconeogenesis - Pantoea agglomerans C410P1
KEGG pathway pagc00010
Organism: Pantoea agglomerans C410P1 (Prokaryotes > Bacteria > Enterobacteria > Pantoea)
Projected from a reference pathway through KEGG orthologs, so not all of it need apply to this organism.
Class: Metabolism > Carbohydrate metabolism

Glycolysis is the process of converting glucose into pyruvate and generating small amounts of ATP (energy) and NADH (reducing power). It is a central pathway that produces important precursor metabolites: six-carbon compounds of glucose-6P and fructose-6P and three-carbon compounds of glycerone-P, glyceraldehyde-3P, glycerate-3P, phosphoenolpyruvate, and pyruvate. Acetyl-CoA, another important precursor metabolite, is produced by oxidative decarboxylation of pyruvate. When the enzyme genes of this pathway are examined in completely sequenced genomes, the reaction steps of three-carbon compounds from glycerone-P to pyruvate form a conserved core module, which is found in almost all organisms and which sometimes contains operon structures in bacterial genomes. Gluconeogenesis is a synthesis pathway of glucose from noncarbohydrate precursors. It is essentially a reversal of glycolysis with minor variations of alternative paths.

Glycolysis (Embden-Meyerhof pathway), glucose => pyruvate (module M00001, complete in this genome)
Step 1: alpha-D-Glucose => alpha-D-Glucose 6-phosphate. ATP + alpha-D-Glucose <=> ADP + alpha-D-Glucose 6-phosphate (R01786, EC 2.7.1.2). Catalysed by glucokinase: BEE12_01530.
Step 2: alpha-D-Glucose 6-phosphate <=> D-Fructose 6-phosphate (R13199, EC 5.3.1.9). Catalysed by glucose-6-phosphate isomerase: BEE12_08000.
Step 3: D-Fructose 6-phosphate => D-Fructose 1,6-bisphosphate. ATP + D-Fructose 6-phosphate <=> ADP + D-Fructose 1,6-bisphosphate (R00756, EC 2.7.1.11). Catalysed by 6-phosphofructokinase 1: BEE12_06275, BEE12_16425.
Step 4: D-Fructose 1,6-bisphosphate <=> Glycerone phosphate + D-Glyceraldehyde 3-phosphate (R01068, EC 4.1.2.13). Catalysed by fructose-bisphosphate aldolase, class II: BEE12_03295, BEE12_09705, BEE12_16440.
Step 5: Glycerone phosphate <=> D-Glyceraldehyde 3-phosphate. D-Glyceraldehyde 3-phosphate <=> Glycerone phosphate (R01015, EC 5.3.1.1). Catalysed by triosephosphate isomerase (TIM): BEE12_06260.
Step 6: D-Glyceraldehyde 3-phosphate <=> 3-Phospho-D-glyceroyl phosphate. D-Glyceraldehyde 3-phosphate + Orthophosphate + NAD+ <=> 3-Phospho-D-glyceroyl phosphate + NADH + H+ (R01061, EC 1.2.1.12). Catalysed by glyceraldehyde 3-phosphate dehydrogenase (phosphorylating): BEE12_17700.
Step 7: 3-Phospho-D-glyceroyl phosphate <=> 3-Phospho-D-glycerate. ATP + 3-Phospho-D-glycerate <=> ADP + 3-Phospho-D-glyceroyl phosphate (R01512, EC 2.7.2.3). Catalysed by phosphoglycerate kinase: BEE12_03300.
Step 8: 3-Phospho-D-glycerate <=> 2-Phospho-D-glycerate. 2-Phospho-D-glycerate <=> 3-Phospho-D-glycerate (R01518, EC 5.4.2.11). Catalysed by 2,3-bisphosphoglycerate-dependent phosphoglycerate mutase: gpmA (BEE12_12665); 2,3-bisphosphoglycerate-dependent phosphoglycerate mutase: BEE12_10030.
Step 9: 2-Phospho-D-glycerate <=> Phosphoenolpyruvate. 2-Phospho-D-glycerate <=> Phosphoenolpyruvate + H2O (R00658, EC 4.2.1.11). Catalysed by enolase 1/2/3: BEE12_02855.
Step 10: Phosphoenolpyruvate => Pyruvate. ATP + Pyruvate <=> ADP + Phosphoenolpyruvate (R00200, EC 2.7.1.40). Catalysed by pyruvate kinase: BEE12_15480, BEE12_18350.

Gluconeogenesis, oxaloacetate => fructose-6P (module M00003, complete in this genome)
Step 1: Oxaloacetate => Phosphoenolpyruvate. ATP + Oxaloacetate <=> ADP + Phosphoenolpyruvate + CO2 (R00341, EC 4.1.1.49). Catalysed by phosphoenolpyruvate carboxykinase (ATP): BEE12_05225.
Step 2: Phosphoenolpyruvate <=> 2-Phospho-D-glycerate. Reaction R00658 (BEE12_02855), as in step 9 of module M00001.
Step 3: 2-Phospho-D-glycerate <=> 3-Phospho-D-glycerate. Reaction R01518 (gpmA, BEE12_10030), as in step 8 of module M00001.
Step 4: 3-Phospho-D-glycerate <=> 3-Phospho-D-glyceroyl phosphate. Reaction R01512 (BEE12_03300), as in step 7 of module M00001.
Step 5: 3-Phospho-D-glyceroyl phosphate <=> D-Glyceraldehyde 3-phosphate. Reaction R01061 (BEE12_17700), as in step 6 of module M00001.
Step 6: D-Glyceraldehyde 3-phosphate <=> Glycerone phosphate. Reaction R01015 (BEE12_06260), as in step 5 of module M00001.
Step 7: Glycerone phosphate + D-Glyceraldehyde 3-phosphate <=> D-Fructose 1,6-bisphosphate. Reaction R01068 (BEE12_03295, BEE12_09705, BEE12_16440), as in step 4 of module M00001.
Step 8: D-Fructose 1,6-bisphosphate => D-Fructose 6-phosphate. D-Fructose 1,6-bisphosphate + H2O <=> D-Fructose 6-phosphate + Orthophosphate (R00762, EC 3.1.3.11). Catalysed by fructose-1,6-bisphosphatase II: BEE12_06235; fructose-1,6-bisphosphatase I: BEE12_04295.

Pyruvate oxidation, pyruvate => acetyl-CoA (module M00307, complete in this genome)
Step 1: Pyruvate + Thiamin diphosphate => 2-(alpha-Hydroxyethyl)thiamine diphosphate. Pyruvate + Thiamin diphosphate <=> 2-(alpha-Hydroxyethyl)thiamine diphosphate + CO2 (R00014, EC 1.2.4.1). Catalysed by pyruvate dehydrogenase E1 component: BEE12_10455.
Step 2: 2-(alpha-Hydroxyethyl)thiamine diphosphate + Enzyme N6-(lipoyl)lysine <=> [Dihydrolipoyllysine-residue acetyltransferase] S-acetyldihydrolipoyllysine + Thiamin diphosphate (R03270, EC 1.2.4.1). Catalysed by pyruvate dehydrogenase E1 component: BEE12_10455.
Step 3: [Dihydrolipoyllysine-residue acetyltransferase] S-acetyldihydrolipoyllysine <=> Acetyl-CoA + Enzyme N6-(dihydrolipoyl)lysine. Acetyl-CoA + Enzyme N6-(dihydrolipoyl)lysine <=> CoA + [Dihydrolipoyllysine-residue acetyltransferase] S-acetyldihydrolipoyllysine (R02569, EC 2.3.1.12). Catalysed by pyruvate dehydrogenase E2 component (dihydrolipoyllysine-residue acetyltransferase): aceF (BEE12_10460).
* Alternative to steps 1-3: Pyruvate => Acetyl-CoA. Pyruvate + CoA + NAD+ <=> Acetyl-CoA + CO2 + NADH + H+ (R00209, EC 1.2.1.104). Catalysed by pyruvate dehydrogenase E1 component: BEE12_10455; dihydrolipoyl dehydrogenase: BEE12_10465; pyruvate dehydrogenase E2 component (dihydrolipoyllysine-residue acetyltransferase): aceF.
Step 4: Enzyme N6-(dihydrolipoyl)lysine <=> Enzyme N6-(lipoyl)lysine. Enzyme N6-(dihydrolipoyl)lysine + NAD+ <=> Enzyme N6-(lipoyl)lysine + NADH + H+ (R07618, EC 1.8.1.4). Catalysed by dihydrolipoyl dehydrogenase: BEE12_10465.

Further reactions
* alpha-D-Glucose <=> beta-D-Glucose (R01602, EC 5.1.3.3). Catalysed by aldose 1-epimerase: BEE12_12670.
* beta-D-Glucose => beta-D-Glucose 6-phosphate. ATP + beta-D-Glucose <=> ADP + beta-D-Glucose 6-phosphate (R01600, EC 2.7.1.2). Catalysed by glucokinase: BEE12_01530.
* alpha-D-Glucose 6-phosphate <=> beta-D-Glucose 6-phosphate (R02739, EC 5.1.3.15, 5.3.1.9). Catalysed by glucose-6-phosphate 1-epimerase: BEE12_17705; glucose-6-phosphate isomerase: BEE12_08000.
* alpha-D-Glucose 6-phosphate <=> beta-D-Fructose 6-phosphate (R02740, EC 5.3.1.9). Catalysed by glucose-6-phosphate isomerase: BEE12_08000.
* Pyruvate <=> Phosphoenolpyruvate. ATP + Pyruvate + H2O <=> AMP + Phosphoenolpyruvate + Orthophosphate (R00199, EC 2.7.9.2). Catalysed by pyruvate, water dikinase: BEE12_15415.
* Acetate => Acetyl-CoA. ATP + Acetate + CoA <=> AMP + Diphosphate + Acetyl-CoA (R00235, EC 6.2.1.1). Catalysed by acetyl-CoA synthetase: BEE12_08260.
* Acetaldehyde <=> Acetate. Acetaldehyde + NAD+ + H2O <=> Acetate + NADH + H+ (R00710, EC 1.2.1.3). Catalysed by aldehyde dehydrogenase (NAD+): BEE12_00085.
* Acetaldehyde <=> Acetate. Acetaldehyde + NADP+ + H2O <=> Acetate + NADPH + H+ (R00711, EC 1.2.1.-). Catalysed by aldehyde dehydrogenase: BEE12_14665.
* Ethanol <=> Acetaldehyde. Ethanol + NADP+ <=> Acetaldehyde + NADPH + H+ (R00746, EC 1.1.1.2). Catalysed by alcohol/geraniol dehydrogenase (NADP+): BEE12_23075; alcohol dehydrogenase (NADP+): BEE12_08155, BEE12_20980.
* Ethanol <=> Acetaldehyde. Ethanol + NAD+ <=> Acetaldehyde + NADH + H+ (R00754, EC 1.1.1.1). Catalysed by S-(hydroxymethyl)glutathione dehydrogenase / alcohol dehydrogenase: BEE12_00755; acetaldehyde dehydrogenase / alcohol dehydrogenase: BEE12_17585; alcohol dehydrogenase, propanol-preferring: BEE12_18030.
* D-Glucose 1-phosphate => alpha-D-Glucose. D-Glucose 1-phosphate + H2O <=> alpha-D-Glucose + Orthophosphate (R00947, EC 3.1.3.10). Catalysed by glucose-1-phosphatase: BEE12_13740; glucose-1-phosphatase: BEE12_06575.
* D-Glucose 1-phosphate <=> alpha-D-Glucose 6-phosphate (R00959, EC 5.4.2.2). Catalysed by phosphoglucomutase: BEE12_12440.
* D-Glucose => alpha-D-Glucose 6-phosphate. Protein N(pi)-phospho-L-histidine + D-Glucose <=> Protein histidine + alpha-D-Glucose 6-phosphate (R02738, EC 2.7.1.199). Catalysed by sugar PTS system EIIA component: BEE12_01670; glucose PTS system EIICB or EIICBA component: BEE12_14265; maltose/glucose PTS system EIICB component: BEE12_15950, BEE12_17325.
* Salicin => Salicin 6-phosphate. Protein N(pi)-phospho-L-histidine + Salicin <=> Protein histidine + Salicin 6-phosphate (R04394, EC 2.7.1.-). Catalysed by beta-glucoside (arbutin/salicin/cellobiose) PTS system EIICB component: BEE12_21010; sugar PTS system EIIA component: BEE12_01670.
* Salicin 6-phosphate => beta-D-Glucose 6-phosphate. Salicin 6-phosphate + H2O <=> Salicyl alcohol + beta-D-Glucose 6-phosphate (R05134, EC 3.2.1.86). Catalysed by 6-phospho-beta-glucosidase: BEE12_03115, BEE12_03205, BEE12_20445, BEE12_21015, BEE12_23440.
* Arbutin => Arbutin 6-phosphate. Protein N(pi)-phospho-L-histidine + Arbutin <=> Protein histidine + Arbutin 6-phosphate (R05132, EC 2.7.1.-). Catalysed by beta-glucoside (arbutin/salicin/cellobiose) PTS system EIICB component: BEE12_21010; sugar PTS system EIIA component: BEE12_01670.
* Arbutin 6-phosphate => beta-D-Glucose 6-phosphate. Arbutin 6-phosphate + H2O <=> Hydroquinone + beta-D-Glucose 6-phosphate (R05133, EC 3.2.1.86). Catalysed by 6-phospho-beta-glucosidase: BEE12_03115, BEE12_03205, BEE12_20445, BEE12_21015, BEE12_23440.
* Ethanol => Acetaldehyde. Ethanol + Ubiquinone <=> Acetaldehyde + Ubiquinol (R09479, EC 1.1.5.5). Catalysed by alcohol dehydrogenase (quinone), cytochrome c subunit: BEE12_08340.

Compounds on the reference map, across all species
Pyruvate; Acetyl-CoA; D-Glucose; Acetate; Oxaloacetate; Thiamin diphosphate; Phosphoenolpyruvate; Acetaldehyde; D-Fructose 6-phosphate; D-Glucose 1-phosphate; Glycerone phosphate; D-Glyceraldehyde 3-phosphate; (S)-Lactate; 3-Phospho-D-glycerate; beta-D-Glucose; 3-Phospho-D-glyceroyl phosphate; alpha-D-Glucose; D-Fructose 1,6-bisphosphate; Ethanol; 2-Phospho-D-glycerate; alpha-D-Glucose 6-phosphate; 2,3-Bisphospho-D-glycerate; beta-D-Glucose 6-phosphate; Salicin; 2-(alpha-Hydroxyethyl)thiamine diphosphate; Arbutin; Arbutin 6-phosphate; Salicin 6-phosphate; Enzyme N6-(lipoyl)lysine; Enzyme N6-(dihydrolipoyl)lysine; [Dihydrolipoyllysine-residue acetyltransferase] S-acetyldihydrolipoyllysine

Modules complete in this genome
* Glycolysis, core module involving three-carbon compounds (M00002)
* Gluconeogenesis, oxaloacetate => fructose-6P (M00003)
* Glycolysis (Embden-Meyerhof pathway), glucose => pyruvate (M00001)
* Pyruvate oxidation, pyruvate => acetyl-CoA (M00307)

Related pathways
* Citrate cycle (TCA cycle); Pentose phosphate pathway; Starch and sucrose metabolism; Pyruvate metabolism; Propanoate metabolism; Carbon fixation by Calvin cycle
